Organism: Streptomyces argyrophylli. Proteins placed by automatic annotation (unreviewed entries).

Sub-pathway: L-histidine from 5-phospho-alpha-D-ribose 1-diphosphate
Step 1 of 9: ATP phosphoribosyltransferase (EC 2.4.2.17). Genes: hisG (HKX69_29015, A0A6M4PQV6)
  1-(5-phospho-beta-D-ribosyl)-ATP + diphosphate = 5-phospho-alpha-D-ribose 1-diphosphate + ATP [RHEA:18473]
Step 2 of 9: phosphoribosyl-ATP diphosphatase (EC 3.6.1.31). Genes: hisE (HKX69_29010, A0A6M4PPF8)
  1-(5-phospho-beta-D-ribosyl)-ATP + H2O = 1-(5-phospho-beta-D-ribosyl)-5'-AMP + diphosphate + H(+) [RHEA:22828]
Step 3 of 9: phosphoribosyl-AMP cyclohydrolase (EC 3.5.4.19); phosphoribosyl-ATP diphosphatase (EC 3.6.1.31). Genes: hisI (HKX69_25750, A0A6M4PND5)
  1-(5-phospho-beta-D-ribosyl)-5'-AMP + H2O = 1-(5-phospho-beta-D-ribosyl)-5-[(5-phospho-beta-D-ribosylamino)methylideneamino]imidazole-4-carboxamide [RHEA:20049]
  1-(5-phospho-beta-D-ribosyl)-ATP + H2O = 1-(5-phospho-beta-D-ribosyl)-5'-AMP + diphosphate + H(+) [RHEA:22828]
Step 4 of 9: 1-(5-phosphoribosyl)-5-[(5-phosphoribosylamino)methylideneamino]imidazole-4-carboxamide isomerase (EC 5.3.1.16); phosphoribosylanthranilate isomerase (EC 5.3.1.24). Genes: priA (HKX69_25715, A0A6M4PMU2)
  1-(5-phospho-beta-D-ribosyl)-5-[(5-phospho-beta-D-ribosylamino)methylideneamino]imidazole-4-carboxamide = 5-[(5-phospho-1-deoxy-D-ribulos-1-ylimino)methylamino]-1-(5-phospho-beta-D-ribosyl)imidazole-4-carboxamide [RHEA:15469]
  N-(5-phospho-beta-D-ribosyl)anthranilate = 1-(2-carboxyphenylamino)-1-deoxy-D-ribulose 5-phosphate [RHEA:21540]
Step 5 of 9: imidazole glycerol-phosphate synthase (EC 4.3.2.10). Genes: hisF (HKX69_25725, A0A6M4Q0U0)
  5-[(5-phospho-1-deoxy-D-ribulos-1-ylimino)methylamino]-1-(5-phospho-beta-D-ribosyl)imidazole-4-carboxamide + L-glutamine = D-erythro-1-(imidazol-4-yl)glycerol 3-phosphate + 5-amino-1-(5-phospho-beta-D-ribosyl)imidazole-4-carboxamide + L-glutamate + H(+) [RHEA:24793]
Step 5 of 9: imidazole glycerol-phosphate synthase (EC 4.3.2.10); glutaminase (EC 3.5.1.2). Genes: hisH (HKX69_25710, A0A6M4PPA5)
  5-[(5-phospho-1-deoxy-D-ribulos-1-ylimino)methylamino]-1-(5-phospho-beta-D-ribosyl)imidazole-4-carboxamide + L-glutamine = D-erythro-1-(imidazol-4-yl)glycerol 3-phosphate + 5-amino-1-(5-phospho-beta-D-ribosyl)imidazole-4-carboxamide + L-glutamate + H(+) [RHEA:24793]
  L-glutamine + H2O = L-glutamate + NH4(+) [RHEA:15889]
Step 6 of 9: imidazoleglycerol-phosphate dehydratase (EC 4.2.1.19). Genes: hisB (HKX69_25700, A0A6M4PNL0)
  D-erythro-1-(imidazol-4-yl)glycerol 3-phosphate = 3-(imidazol-4-yl)-2-oxopropyl phosphate + H2O [RHEA:11040]
Step 7 of 9: histidinol-phosphate transaminase (EC 2.6.1.9). Genes: hisC (HKX69_25695, A0A6M4PNC1)
  L-histidinol phosphate + 2-oxoglutarate = 3-(imidazol-4-yl)-2-oxopropyl phosphate + L-glutamate [RHEA:23744]
Step 8 of 9: histidinol-phosphatase (EC 3.1.3.15). Genes: hisN (HKX69_11610, A0A6M4PFT2)
  L-histidinol phosphate + H2O = L-histidinol + phosphate [RHEA:14465]
Step 9 of 9: histidinol dehydrogenase (EC 1.1.1.23). Genes: hisD (HKX69_25690, A0A6M4PUM7)
  L-histidinol + 2 NAD(+) + H2O = L-histidine + 2 NADH + 3 H(+) [RHEA:20641]

Pathway: L-histidine biosynthesis (amino-acid biosynthesis) in Streptomyces argyrophylli.
